L-homocysteine biosynthesis in Mesorhizobium atlanticum

Class: Amino-acid biosynthesis. Proteins placed by automatic annotation (unreviewed entries).

Sub-pathway: L-homocysteine from S-adenosyl-L-homocysteine
Step 1 of 1: adenosylhomocysteinase (EC 3.13.2.1). Genes: ahcY (DPM35_20335, A0A330GQ86)
  S-adenosyl-L-homocysteine + H2O = L-homocysteine + adenosine [RHEA:21708]
